Organism: Listeria monocytogenes 10403S. Proteins placed by automatic annotation (unreviewed entries).

Sub-pathway: glutathione from L-cysteine and L-glutamate
Step 1 of 2: glutamate--cysteine ligase (EC 6.3.2.2); glutathione synthase (EC 6.3.2.3). Genes: gshAB (LMRG_01925, A0A0H3GFT2)
  L-cysteine + L-glutamate + ATP = gamma-L-glutamyl-L-cysteine + ADP + phosphate + H(+) [RHEA:13285]
  gamma-L-glutamyl-L-cysteine + glycine + ATP = glutathione + ADP + phosphate + H(+) [RHEA:13557]

Pathway: glutathione biosynthesis (sulfur metabolism) in Listeria monocytogenes 10403S.
